Cytoskeleton organisation
Carica papaya, MapMan bin assignment (PLAZA 5.0)

Identifier: 20
Child terms with annotated genes: Cytoskeleton organisation > microtubular network (96); Cytoskeleton organisation > microfilament network (80); Cytoskeleton organisation > actin and tubulin folding (18); Cytoskeleton organisation > nuclear dynamics (15); Cytoskeleton organisation > plastid movement (7); Cytoskeleton organisation > cytoskeleton-plasma membrane-cell wall interface (3); Cytoskeleton organisation > endoplasmic reticulum-cytoskeleton-plasma membrane interface (7)

Cytoskeleton organisation > microtubular network (96):
Cpa.g.c29923.4, Cpa.g.c30481.2, Cpa.g.c39949, Cpa.g.sc1.138, Cpa.g.sc103.41, Cpa.g.sc103.96, Cpa.g.sc103.97, Cpa.g.sc104.110, Cpa.g.sc106.55, Cpa.g.sc107.73, Cpa.g.sc112.92, Cpa.g.sc116.84, Cpa.g.sc119.52, Cpa.g.sc12.204, Cpa.g.sc12.303, Cpa.g.sc12.99, Cpa.g.sc129.33, Cpa.g.sc129.42, Cpa.g.sc13.73, Cpa.g.sc130.41, Cpa.g.sc130.49, Cpa.g.sc132.18, Cpa.g.sc139.8, Cpa.g.sc14.195, Cpa.g.sc140.22,
Cpa.g.sc146.43, Cpa.g.sc150.18, Cpa.g.sc150.41, Cpa.g.sc151.38, Cpa.g.sc157.6, Cpa.g.sc157.7, Cpa.g.sc16.179, Cpa.g.sc160.8, Cpa.g.sc17.14, Cpa.g.sc17.228, Cpa.g.sc1754.1, Cpa.g.sc18.129, Cpa.g.sc180.27, Cpa.g.sc19.263, Cpa.g.sc21.164, Cpa.g.sc21.19, Cpa.g.sc2180.1, Cpa.g.sc222.23, Cpa.g.sc228.18, Cpa.g.sc229.5, Cpa.g.sc23.109, Cpa.g.sc23.147, Cpa.g.sc25.157, Cpa.g.sc26.310, Cpa.g.sc285.4,
Cpa.g.sc29.65, Cpa.g.sc3.401, Cpa.g.sc3.468, Cpa.g.sc3.512, Cpa.g.sc329.2, Cpa.g.sc329.3, Cpa.g.sc37.39, Cpa.g.sc380.1, Cpa.g.sc44.37, Cpa.g.sc46.181, Cpa.g.sc48.12, Cpa.g.sc48.130, Cpa.g.sc48.52, Cpa.g.sc5.185, Cpa.g.sc5.203, Cpa.g.sc51.135, Cpa.g.sc524.3, Cpa.g.sc53.131, Cpa.g.sc53.18, Cpa.g.sc541.1, Cpa.g.sc55.112, Cpa.g.sc55.32, Cpa.g.sc56.91, Cpa.g.sc58.50, Cpa.g.sc6.101,
Cpa.g.sc6.171, Cpa.g.sc6.222, Cpa.g.sc62.60, Cpa.g.sc64.8, Cpa.g.sc64.89, Cpa.g.sc65.136, Cpa.g.sc69.30, Cpa.g.sc7.63, Cpa.g.sc73.74, Cpa.g.sc736.4, Cpa.g.sc74.11, Cpa.g.sc74.53, Cpa.g.sc750.3, Cpa.g.sc8.76, Cpa.g.sc81.9, Cpa.g.sc82.64, Cpa.g.sc883.1, Cpa.g.sc9.255, Cpa.g.sc9.321, Cpa.g.sc94.73, Cpa.g.sc97.34

Cytoskeleton organisation > microfilament network (80):
Cpa.g.c27575.2, Cpa.g.c36424, Cpa.g.c46554, Cpa.g.sc0.61, Cpa.g.sc1.364, Cpa.g.sc1.401, Cpa.g.sc101.28, Cpa.g.sc107.58, Cpa.g.sc112.32, Cpa.g.sc12.224, Cpa.g.sc126.14, Cpa.g.sc127.28, Cpa.g.sc129.16, Cpa.g.sc13.301, Cpa.g.sc152.59, Cpa.g.sc162.2, Cpa.g.sc162.9, Cpa.g.sc1647.1, Cpa.g.sc18.238, Cpa.g.sc184.14, Cpa.g.sc187.12, Cpa.g.sc19.38, Cpa.g.sc190.21, Cpa.g.sc2.234, Cpa.g.sc2.265,
Cpa.g.sc2.288, Cpa.g.sc2.45, Cpa.g.sc203.10, Cpa.g.sc21.25, Cpa.g.sc2192.1, Cpa.g.sc228.25, Cpa.g.sc25.91, Cpa.g.sc26.128, Cpa.g.sc277.15, Cpa.g.sc28.105, Cpa.g.sc3.99, Cpa.g.sc30.159, Cpa.g.sc30.58, Cpa.g.sc312.2, Cpa.g.sc33.85, Cpa.g.sc34.193, Cpa.g.sc35.22, Cpa.g.sc37.158, Cpa.g.sc370.2, Cpa.g.sc370.3, Cpa.g.sc44.15, Cpa.g.sc44.62, Cpa.g.sc46.143, Cpa.g.sc46.68, Cpa.g.sc48.100,
Cpa.g.sc48.85, Cpa.g.sc5.252, Cpa.g.sc5.327, Cpa.g.sc50.24, Cpa.g.sc50.52, Cpa.g.sc50.61, Cpa.g.sc51.37, Cpa.g.sc55.22, Cpa.g.sc58.60, Cpa.g.sc6.29, Cpa.g.sc60.82, Cpa.g.sc62.144, Cpa.g.sc671.1, Cpa.g.sc7.70, Cpa.g.sc78.33, Cpa.g.sc78.34, Cpa.g.sc79.4, Cpa.g.sc8.250, Cpa.g.sc8.30, Cpa.g.sc8.71, Cpa.g.sc81.159, Cpa.g.sc81.167, Cpa.g.sc85.64, Cpa.g.sc87.70, Cpa.g.sc9.166,
Cpa.g.sc9.391, Cpa.g.sc92.74, Cpa.g.sc95.36, Cpa.g.sc97.84, Cpa.g.sc987.2

Cytoskeleton organisation > actin and tubulin folding (18):
Cpa.g.sc103.86, Cpa.g.sc145.17, Cpa.g.sc179.12, Cpa.g.sc21.80, Cpa.g.sc26.235, Cpa.g.sc33.88, Cpa.g.sc477.1, Cpa.g.sc5.208, Cpa.g.sc51.110, Cpa.g.sc58.101, Cpa.g.sc6.116, Cpa.g.sc60.76, Cpa.g.sc615.1, Cpa.g.sc73.56, Cpa.g.sc9.271, Cpa.g.sc9.38, Cpa.g.sc91.61, Cpa.g.sc999.3

Cytoskeleton organisation > nuclear dynamics (15):
Cpa.g.c34209.1, Cpa.g.sc1.235, Cpa.g.sc12.64, Cpa.g.sc1414.2, Cpa.g.sc1414.3, Cpa.g.sc142.13, Cpa.g.sc179.33, Cpa.g.sc23.5, Cpa.g.sc33.135, Cpa.g.sc48.220, Cpa.g.sc51.102, Cpa.g.sc51.107, Cpa.g.sc570.3, Cpa.g.sc6.58, Cpa.g.sc79.9

Cytoskeleton organisation > plastid movement (7):
- Cpa.g.sc28.96
- Cpa.g.sc634.5
- Cpa.g.sc64.62
- Cpa.g.sc49.13
- Cpa.g.sc26.145
- Cpa.g.sc170.31
- Cpa.g.sc55.32

Cytoskeleton organisation > cytoskeleton-plasma membrane-cell wall interface (3):
Cpa.g.sc62.111 Cpa.g.sc9.371 Cpa.g.sc158.19

Cytoskeleton organisation > endoplasmic reticulum-cytoskeleton-plasma membrane interface (7):
Cpa.g.sc117.27 Cpa.g.sc16.108 Cpa.g.sc29.147 Cpa.g.sc49.150 Cpa.g.sc49.151 Cpa.g.sc49.163 Cpa.g.sc9.166
